Lyases: carbon-sulfur lyases (EC 4.4) in the metabolic network rhea_PSEAE of Pseudomonas aeruginosa (strain ATCC 15692 / DSM 22644 / CIP 104116 / JCM 14847 / LMG 12228 / 1C / PRS 101 / PAO1)

- lactoylglutathione lyase: (R)-S-lactoylglutathione <=> methylglyoxal + glutathione [generic compartment 1]. Genes: gloA3. EC 4.4.1.5
